# Glutathione metabolism - Streptomyces phaeolivaceus
KEGG pathway sphv00480
Organism: Streptomyces phaeolivaceus (Prokaryotes > Bacteria > Actinomycetota > Streptomyces)
Projected from a reference pathway through KEGG orthologs, so not all of it need apply to this organism.
Class: Metabolism > Metabolism of other amino acids

Reactions
L-Glutamate => gamma-L-Glutamyl-L-cysteine. ATP + L-Glutamate + L-Cysteine <=> ADP + Orthophosphate + gamma-L-Glutamyl-L-cysteine (R00894, EC 6.3.2.2). Catalysed by glutamate---cysteine ligase: egtA (F9278_42720); glutamate---cysteine ligase / carboxylate-amine ligase: F9278_01725, F9278_38865.
5-Oxoproline => L-Glutamate. ATP + 5-Oxoproline + 2 H2O <=> ADP + Orthophosphate + L-Glutamate (R00251, EC 3.5.2.9). Catalysed by 5-oxoprolinase (ATP-hydrolysing) subunit A: F9278_06520.
Glutathione => Glutathione disulfide. Hydrogen peroxide + 2 Glutathione <=> Glutathione disulfide + 2 H2O (R00274, EC 1.11.1.9). Catalysed by glutathione peroxidase: F9278_20310.
Glutathione => Cys-Gly + L-Glutamate. Glutathione + H2O <=> Cys-Gly + L-Glutamate (R00494, EC 3.4.19.13). Catalysed by gamma-glutamyltranspeptidase / glutathione hydrolase: ggt (F9278_39270), F9278_39350.
Cys-Gly => Glycine + L-Cysteine. Cys-Gly + H2O <=> L-Cysteine + Glycine (R00899, EC 3.4.11.1, 3.4.11.2). Catalysed by leucyl aminopeptidase: F9278_11265; aminopeptidase N: pepN (F9278_10320), pepN (F9278_14395), pepN (F9278_14455).
Glutathione + L-Amino acid => (5-L-Glutamyl)-L-amino acid + Cys-Gly. Glutathione + L-Amino acid <=> Cys-Gly + (5-L-Glutamyl)-L-amino acid (R01262, EC 2.3.2.2). Catalysed by gamma-glutamyltranspeptidase / glutathione hydrolase: ggt, F9278_39350.
R-S-Glutathione => R-S-Cysteinylglycine + L-Glutamate. R-S-Glutathione + H2O <=> R-S-Cysteinylglycine + L-Glutamate (R03916, EC 2.3.2.2). Catalysed by gamma-glutamyltranspeptidase / glutathione hydrolase: ggt, F9278_39350.
R-S-Cysteinylglycine => S-Substituted L-cysteine + Glycine. R-S-Cysteinylglycine + H2O <=> S-Substituted L-cysteine + Glycine (R04951, EC 3.4.11.1, 3.4.11.2). Catalysed by leucyl aminopeptidase: F9278_11265; aminopeptidase N: pepN.
NADP+ => NADPH. Isocitrate + NADP+ <=> 2-Oxoglutarate + CO2 + NADPH + H+ (R00267, EC 1.1.1.42). Catalysed by isocitrate dehydrogenase: F9278_41255.
NADP+ => NADPH. 6-Phospho-D-gluconate + NADP+ <=> D-Ribulose 5-phosphate + CO2 + NADPH + H+ (R01528, EC 1.1.1.44). Catalysed by 6-phosphogluconate dehydrogenase: gnd (F9278_24335), gnd (F9278_40170), gndA (F9278_42395).
NADP+ => NADPH. beta-D-Glucose 6-phosphate + NADP+ <=> D-Glucono-1,5-lactone 6-phosphate + NADPH + H+ (R02736, EC 1.1.1.363, 1.1.1.49). Catalysed by glucose-6-phosphate 1-dehydrogenase: F9278_09775, F9278_40180.
Putrescine => Spermidine. S-Adenosylmethioninamine + Putrescine <=> 5'-Methylthioadenosine + Spermidine (R01920, EC 2.5.1.16). Catalysed by spermidine synthase: F9278_26530.
Cadaverine => Aminopropylcadaverine. S-Adenosylmethioninamine + Cadaverine <=> 5'-Methylthioadenosine + Aminopropylcadaverine (R08359, EC 2.5.1.16). Catalysed by spermidine synthase: F9278_26530.
